A KEGG organism pathway
Organism: Azotobacter vinelandii DJ (Prokaryotes > Bacteria > other Gammaproteobacteria > Azotobacter)
Projected from a reference pathway through KEGG orthologs, so not all of it need apply to this organism.

Reactions:
- UDP-glucose <=> UDP-glucuronate. UDP-glucose + H2O + 2 NAD+ <=> UDP-glucuronate + 2 NADH + 2 H+ (R00286, EC 1.1.1.22). Catalysed by UDPglucose 6-dehydrogenase: Avin_27790, Avin_12150.
- Xylitol <=> D-Xylulose. Xylitol + NAD+ <=> D-Xylulose + NADH + H+ (R01896, EC 1.1.1.9). Catalysed by D-xylulose reductase: Avin_20290, Avin_16590.
- D-Xylulose <=> D-Xylulose 5-phosphate. ATP + D-Xylulose <=> ADP + D-Xylulose 5-phosphate (R01639, EC 2.7.1.17). Catalysed by xylulokinase: mtlY (Avin_27320).
- D-Glucose 1-phosphate => UDP-glucose. UTP + D-Glucose 1-phosphate <=> Diphosphate + UDP-glucose (R00289, EC 2.7.7.9). Catalysed by UTP--glucose-1-phosphate uridylyltransferase: galU (Avin_24990).
- D-Xylose => D-Xylonolactone. D-Xylose + NAD+ <=> D-Xylonolactone + NADH + H+ (R01429, EC 1.1.1.175). Catalysed by D-xylose 1-dehydrogenase: Avin_51440.
- 2,5-Dioxopentanoate => 2-Oxoglutarate. 2,5-Dioxopentanoate + NADP+ + H2O <=> 2-Oxoglutarate + NADPH + H+ (R00264, EC 1.2.1.26). Catalysed by 2,5-dioxopentanoate dehydrogenase: Avin_05180, Avin_49290.
- D-Ribulose 5-phosphate <=> D-Xylulose 5-phosphate (R01529, EC 5.1.3.1). Catalysed by ribulose-phosphate 3-epimerase: rpe (Avin_46660).

Name of this pathway: Pentose and glucuronate interconversions - Azotobacter vinelandii DJ
KEGG pathway avn00040
Class: Metabolism > Carbohydrate metabolism
